Organism: Dictyostelium discoideum

Inferred computationally, by protein orthology, from the curated human pathway; names of forms and residue numbers follow that pathway's proteins.

Steps:

Step 1. SAMHD1:Zn2+ tetramer hydrolyzes dNTP to nucleoside and triphosphate
Inputs: dNTP(4-) + H2O
Outputs: PPPi + 2'-deoxynucleoside + H+
Location: nucleoplasm
Catalysed by: SAMHD1:Zn2+ tetramer, triphosphoric monoester hydrolase activity (EC 3.1.5)
Positive regulators: dGTP
Where:
  dNTP(4-) = 2'-deoxyribonucleoside 5'-triphosphate(4-)
  PPPi = triphosphate(5-)
  2'-deoxynucleoside = 2'-deoxyribonucleoside
  SAMHD1:Zn2+ tetramer = complex of 4 SAMHD1 (DDB_G0272484), 4 Zn2+
References, PMID: 23426366, 22056990, 19525956, 24217394, 23858451, 22069334

Members (sub-pathways included) (10): DDB_G0272484, DDB_G0282603, guaD, itpa, nt5c2, pyd1, pyd2, pyd3, udpA, xdh

Pathway: Nucleotide catabolism
Reactome R-DDI-8956319; GO: nucleobase-containing small molecule catabolic process (GO:0034656)

Parent pathway: Nucleotide metabolism
Child pathways:
- Purine catabolism
- Pyrimidine catabolism

References, PMID: 4620886, 3090932, 10989446